Regulon: Cagra.0612s0043 targets
Species: Capsella grandiflora
Database: PlantRegMap
Method: promoter motif matches that lie in conserved elements or pass the FunTFBS conservation filter

Targets with a functional binding site (FunTFBS) (9):
Cagra.0096s0073 Cagra.0104s0007 Cagra.0120s0001 Cagra.0228s0056 Cagra.0248s0048 Cagra.0812s0002 Cagra.1809s0002 Cagra.4138s0013 Cagra.9801s0016

Targets with a motif in a conserved element (17):
Cagra.0534s0013 Cagra.1725s0065 Cagra.0062s0038 Cagra.2197s0020 Cagra.0534s0014 Cagra.0551s0061 Cagra.1549s0008 Cagra.0683s0006 Cagra.2111s0004 Cagra.2848s0058 Cagra.0410s0015 Cagra.11220s0010 Cagra.2129s0010 Cagra.0612s0016 Cagra.1873s0003 Cagra.16111s0008 Cagra.0026s0035
